Organism: Oryza sativa Japonica Group
Source: MapMan bin assignment (MapMan store resource 541)

Genes assigned to this bin (3):
- LOC_Os03g53220
- LOC4328024 (DExH-box ATP-dependent RNA helicase DExH12)
- LOC4332045 (DExH-box ATP-dependent RNA helicase DExH14)

MapMan bin: RNA processing > pre-RNA splicing > spliceosome assembly and disassembly > RNA helicase activities > RNA helicase (Brr2)
Identifier: 16.1.5.1.3
Parent bin: RNA processing > pre-RNA splicing > spliceosome assembly and disassembly > RNA helicase activities
